# Cinp
Organism: Rattus norvegicus (translated from human by orthology)
Evidence: text mining, prediction, high-throughput screens or automatic expansion of pathway diagrams; not curated as such by hand
Identifier: F7F444

Text-mined or predicted regulation:
1. Transcription factors without a cited paper, each regulates transcription of Cinp: Ets1, Foxa1, Gata3, Mitf [PAZAR, DoRothEA confidence D]; Tfap2c [HOCOMOCO, PAZAR, DoRothEA confidence C]